Organism: Microbacterium schleiferi. Proteins placed by automatic annotation (unreviewed entries).

Other members. Genes: efp (IT882_07605, A0A7S8N0L7)

Pathway: polypeptide chain elongation (protein biosynthesis) in Microbacterium schleiferi.
